Phosphatidylinositol phosphate biosynthesis in Nonomuraea wenchangensis

Class: Phospholipid metabolism. Proteins placed by automatic annotation (unreviewed entries).

Member. Genes: SAMN05421811_105576 (A0A1I0JAS1)
  a CDP-1,2-diacyl-sn-glycerol + 1D-myo-inositol 3-phosphate = a 1,2-diacyl-sn-glycero-3-phospho-(1D-myo-inositol-3-phosphate) + CMP + H(+) [RHEA:60504]
  1,2-di-(9Z-octadecenoyl)-sn-glycero-3-cytidine-5'-diphosphate + 1D-myo-inositol 3-phosphate = 1,2-di-(9Z-octadecenoyl)-sn-glycero-3-phospho-(1D-myo-inositol-3-phosphate) + CMP + H(+) [RHEA:61216]
